Potri.016G053200 targets (part 2 of 2)
Populus trichocarpa, PlantRegMap

Method: promoter scan with the factor's binding motif, no further support

Genes with the motif in their promoter, continued:
Potri.017G000800, Potri.009G012400, Potri.008G206500, Potri.003G179700, Potri.T003400, Potri.018G063400, Potri.T061700, Potri.017G069000, Potri.001G054500, Potri.004G203700, Potri.011G002200, Potri.014G062700, Potri.005G068600, Potri.002G236400, Potri.002G138700, Potri.013G075900, Potri.006G219100, Potri.004G152700, Potri.018G094200, Potri.008G205000, Potri.001G265600, Potri.012G116400, Potri.005G094600, Potri.010G169800, Potri.015G070800,
Potri.009G155000, Potri.009G096600, Potri.018G119300, Potri.T012700, Potri.006G222200, Potri.010G055800, Potri.003G141100, Potri.T137300, Potri.015G078300, Potri.002G066600, Potri.015G016600, Potri.001G316500, Potri.003G090800, Potri.005G259800, Potri.007G044700, Potri.004G023300, Potri.009G062200, Potri.T068400, Potri.001G169300, Potri.006G002700, Potri.001G157300, Potri.008G119800, Potri.014G067300, Potri.016G107600, Potri.005G162700,
Potri.014G080700, Potri.006G124800, Potri.012G021300, Potri.018G002000, Potri.008G084900, Potri.005G104600, Potri.010G221600, Potri.019G052400, Potri.010G125600, Potri.017G039500, Potri.002G050900, Potri.001G197600, Potri.001G395000, Potri.011G134100, Potri.007G118300, Potri.001G166400, Potri.010G175500, Potri.003G064900, Potri.016G071900, Potri.002G133300, Potri.004G076600, Potri.011G151900, Potri.014G109200, Potri.008G206800, Potri.013G037600,
Potri.019G096300, Potri.012G084200, Potri.T099900, Potri.018G095600, Potri.005G066300, Potri.004G077300, Potri.002G211800, Potri.015G141900, Potri.007G023800, Potri.005G254000, Potri.017G114300, Potri.007G035000, Potri.006G138200, Potri.019G120300, Potri.018G067200, Potri.019G004100, Potri.015G100400, Potri.017G154000, Potri.015G121100, Potri.006G014600, Potri.009G104600, Potri.017G093300, Potri.007G093300, Potri.019G128300, Potri.008G161100,
Potri.005G009000, Potri.004G187800, Potri.005G148900, Potri.015G045500, Potri.001G400400, Potri.001G084100, Potri.011G153900, Potri.003G197800, Potri.008G039200, Potri.005G210000, Potri.015G112300, Potri.004G100200, Potri.007G039800, Potri.008G140900, Potri.003G059300, Potri.004G150400, Potri.003G027000, Potri.001G123400, Potri.004G122700, Potri.009G116500, Potri.007G134100, Potri.016G131200, Potri.007G141800, Potri.015G074800, Potri.006G214000,
Potri.001G261100, Potri.005G206100, Potri.015G147800, Potri.006G050600, Potri.014G114700, Potri.019G066700, Potri.008G036000, Potri.006G031000, Potri.013G124700, Potri.T052700, Potri.001G110200, Potri.004G210000, Potri.019G044800, Potri.017G038600, Potri.014G108700, Potri.005G128000, Potri.005G113500, Potri.001G371000, Potri.015G119300, Potri.008G128500, Potri.018G116700, Potri.014G047800, Potri.002G222000, Potri.012G094900, Potri.007G105400,
Potri.002G192100, Potri.017G073800, Potri.002G157700, Potri.010G062900, Potri.001G275900, Potri.019G114100, Potri.014G140700, Potri.010G055100, Potri.016G052800, Potri.001G325700, Potri.017G036400, Potri.007G061000, Potri.001G007200, Potri.005G145000, Potri.019G002300, Potri.013G094100, Potri.005G184500, Potri.001G021200, Potri.003G116000, Potri.017G044200, Potri.014G115700, Potri.019G121600, Potri.002G264000, Potri.002G246100, Potri.003G159700,
Potri.001G267600, Potri.002G039500, Potri.004G140800, Potri.019G037000, Potri.011G003200, Potri.019G012600, Potri.002G176600, Potri.005G099900, Potri.015G092100, Potri.018G006300, Potri.004G199200, Potri.013G060700, Potri.002G209600, Potri.018G086500, Potri.017G044300, Potri.016G107800, Potri.010G198700, Potri.015G119500, Potri.001G229200, Potri.T029200, Potri.006G012400, Potri.018G135100, Potri.010G046800, Potri.009G122200, Potri.006G128600,
Potri.006G217400, Potri.009G100500, Potri.010G241300, Potri.019G049900, Potri.006G125900, Potri.005G050500, Potri.016G059400, Potri.005G218700, Potri.018G084500, Potri.015G012800, Potri.001G323400, Potri.010G132800, Potri.003G124100, Potri.003G103800, Potri.012G034100, Potri.014G096100, Potri.014G085200, Potri.004G039200, Potri.010G217500, Potri.014G183700, Potri.T011900, Potri.017G064600, Potri.005G247700, Potri.001G293100, Potri.005G089000,
Potri.001G402500, Potri.014G186300, Potri.019G081700, Potri.005G128800, Potri.009G034200, Potri.005G139000, Potri.T119700, Potri.007G067700, Potri.001G058800, Potri.002G240600, Potri.005G103900, Potri.011G025500, Potri.006G076100, Potri.006G001100, Potri.008G109300, Potri.007G084300, Potri.006G168300, Potri.001G473100, Potri.009G124200, Potri.004G060200, Potri.005G035900, Potri.015G095100, Potri.003G077600, Potri.001G426400, Potri.017G110800,
Potri.018G038700, Potri.003G209800, Potri.016G143700, Potri.008G080800, Potri.011G062300, Potri.009G155600, Potri.005G185100, Potri.010G172800, Potri.018G148100, Potri.019G031600, Potri.004G059500, Potri.011G087600, Potri.014G130600, Potri.008G007000, Potri.002G018000, Potri.013G151700, Potri.002G111100, Potri.005G052200, Potri.019G068100, Potri.017G119900, Potri.015G136300, Potri.015G107200, Potri.004G221600, Potri.006G054100, Potri.006G083200,
Potri.001G128200, Potri.013G121000, Potri.017G150500, Potri.004G143200, Potri.003G182200, Potri.T087200, Potri.009G159300, Potri.002G190800, Potri.001G380400, Potri.001G053800, Potri.013G006200, Potri.011G159400, Potri.013G025800, Potri.004G100100, Potri.011G076500, Potri.005G146400, Potri.004G093700, Potri.010G028300, Potri.010G035900, Potri.012G142200, Potri.004G166400, Potri.014G128300, Potri.006G036300, Potri.016G032600, Potri.019G007400,
Potri.016G104500, Potri.018G060500, Potri.006G138400, Potri.005G129300, Potri.012G082300, Potri.019G066900, Potri.005G225700, Potri.003G197700, Potri.018G075800, Potri.012G140700, Potri.017G078100, Potri.001G143400, Potri.T182100, Potri.010G065800, Potri.019G068000, Potri.010G217900, Potri.014G166400, Potri.003G117100, Potri.005G053100, Potri.003G035200, Potri.005G213100, Potri.002G227800, Potri.004G200200, Potri.014G117600, Potri.005G170400,
Potri.001G083700, Potri.011G162000, Potri.001G405200, Potri.001G256600, Potri.003G146800, Potri.016G075800, Potri.T116900, Potri.017G135000, Potri.006G206300, Potri.008G176300, Potri.010G126300, Potri.017G006900, Potri.018G010900, Potri.005G126400, Potri.001G165000, Potri.015G053200, Potri.009G028100, Potri.018G082100, Potri.017G114600, Potri.004G053700, Potri.012G144200, Potri.012G064600, Potri.009G167600, Potri.014G051500, Potri.004G077800,
Potri.003G047000, Potri.005G142600, Potri.008G134900, Potri.003G197900, Potri.014G009900, Potri.004G074200, Potri.018G059200, Potri.014G043800, Potri.T104700, Potri.008G035200, Potri.005G092500, Potri.013G042700, Potri.001G291300, Potri.016G135900, Potri.006G203200, Potri.017G006200, Potri.003G146500, Potri.008G188400, Potri.013G052200, Potri.015G066500, Potri.006G196900, Potri.005G108300, Potri.010G075000, Potri.005G145900, Potri.014G192900,
Potri.010G140800, Potri.004G229200, Potri.012G027000, Potri.007G037900, Potri.017G045300, Potri.003G140000, Potri.004G225000, Potri.008G180100, Potri.011G075500, Potri.013G033000, Potri.002G188200, Potri.001G222000, Potri.005G179100, Potri.012G030800, Potri.002G034200, Potri.004G121100, Potri.002G018700, Potri.001G026900, Potri.005G141200, Potri.016G082500, Potri.007G053000, Potri.002G251700, Potri.002G133700, Potri.010G165000, Potri.005G115900,
Potri.003G005500, Potri.017G059400, Potri.002G002900, Potri.005G130900, Potri.003G018400, Potri.011G063800, Potri.003G065500, Potri.012G064700, Potri.006G100500, Potri.005G134100, Potri.005G032300, Potri.017G065300, Potri.006G197200, Potri.016G105100, Potri.017G151200, Potri.002G199500, Potri.001G449200, Potri.014G137900, Potri.010G167200, Potri.004G045700, Potri.005G195800, Potri.015G139000, Potri.005G202300, Potri.017G051400, Potri.015G029700,
Potri.010G014700, Potri.010G177800, Potri.017G058400, Potri.002G246000, Potri.013G035200, Potri.010G208800, Potri.001G294900, Potri.013G103400, Potri.018G089900, Potri.004G151300, Potri.001G250900, Potri.002G097200, Potri.003G158400, Potri.016G075500, Potri.008G057000, Potri.011G150400, Potri.016G092500, Potri.008G164700, Potri.019G088700, Potri.016G133800, Potri.004G094800, Potri.001G341600, Potri.015G097900, Potri.007G038900, Potri.018G038600,
Potri.013G028900, Potri.007G128200, Potri.014G052900, Potri.005G081000, Potri.017G135200, Potri.016G076100, Potri.006G214800, Potri.007G008100, Potri.014G146700, Potri.011G042500, Potri.012G081200, Potri.008G201100, Potri.010G131100, Potri.006G279200, Potri.008G192200, Potri.001G252400, Potri.001G301700, Potri.006G138900, Potri.011G055400, Potri.002G037900, Potri.014G090400, Potri.001G038600, Potri.006G049700, Potri.010G073300, Potri.001G210800,
Potri.T125100, Potri.008G211800, Potri.001G343700, Potri.014G136300, Potri.015G000600, Potri.001G332300, Potri.014G047700, Potri.017G031100, Potri.005G086200, Potri.002G024000, Potri.014G185900, Potri.008G209200, Potri.015G117000, Potri.005G162600, Potri.019G009800, Potri.009G017500, Potri.007G124000, Potri.005G227100, Potri.001G269700, Potri.003G175200, Potri.009G007200, Potri.002G022800, Potri.011G093600, Potri.013G126000, Potri.006G281100,
Potri.011G063700, Potri.019G067000, Potri.006G274700, Potri.006G087200, Potri.001G003800, Potri.002G189100, Potri.002G154600, Potri.014G057000, Potri.016G082000, Potri.014G076800, Potri.T007100, Potri.002G188400, Potri.014G098200, Potri.010G232400, Potri.007G027000, Potri.017G136600, Potri.014G045000, Potri.012G088400, Potri.015G066700, Potri.004G157700, Potri.015G028400, Potri.003G149100, Potri.007G091500, Potri.002G029400, Potri.005G153400,
Potri.010G195700, Potri.004G029900, Potri.018G114400, Potri.004G154000, Potri.010G094800, Potri.008G139900, Potri.004G034100, Potri.012G028100, Potri.017G096900, Potri.011G063900, Potri.007G081700, Potri.005G246300, Potri.T110200, Potri.011G144500, Potri.017G103600, Potri.009G112700, Potri.005G093100, Potri.002G230500, Potri.007G099100, Potri.010G090800, Potri.001G270400, Potri.008G019600, Potri.016G081000, Potri.014G135300, Potri.001G424900,
Potri.T042600, Potri.001G120700, Potri.002G094200, Potri.006G103600, Potri.019G036300, Potri.010G112100, Potri.016G137800, Potri.001G086500, Potri.014G187200, Potri.016G009400, Potri.001G261000, Potri.013G110500, Potri.009G051900, Potri.001G085300, Potri.011G132300, Potri.009G008800, Potri.005G232700, Potri.017G005800, Potri.001G191500, Potri.005G017900, Potri.001G443200, Potri.004G066700, Potri.018G015000, Potri.005G173500, Potri.014G032000,
Potri.T003200, Potri.011G018700, Potri.011G063200, Potri.011G004900, Potri.002G052700, Potri.008G069900, Potri.004G214900, Potri.016G100000, Potri.005G257000, Potri.008G140800, Potri.006G274200, Potri.T175600, Potri.012G010400, Potri.003G099900, Potri.006G205500, Potri.017G057800, Potri.T043400, Potri.006G260600, Potri.006G003000, Potri.001G268600, Potri.012G011500, Potri.014G031500, Potri.014G168100, Potri.014G171200, Potri.010G143800,
Potri.016G116400, Potri.010G163300, Potri.003G118100, Potri.004G118700, Potri.010G251800, Potri.015G124200, Potri.012G007300, Potri.014G126200, Potri.005G104300, Potri.012G073900, Potri.006G222100, Potri.017G007300, Potri.004G172500, Potri.016G062400, Potri.006G144900, Potri.005G018000, Potri.005G087800, Potri.001G079900, Potri.001G339700, Potri.003G017100, Potri.014G033800, Potri.006G121300, Potri.017G041000, Potri.003G196200, Potri.013G093100,
Potri.004G135600, Potri.001G095100, Potri.012G065000, Potri.014G030100, Potri.010G038400, Potri.010G141300, Potri.007G035900, Potri.017G103700, Potri.004G082600, Potri.013G051100, Potri.002G002700, Potri.001G359000, Potri.009G095800, Potri.012G098300, Potri.015G102200, Potri.008G060500, Potri.T047400, Potri.001G072100, Potri.005G227800, Potri.018G123700, Potri.014G141400, Potri.010G125400, Potri.018G116400, Potri.012G011700, Potri.006G061700,
Potri.017G043200, Potri.002G059500, Potri.004G040100, Potri.008G138900, Potri.006G237200, Potri.003G107600, Potri.018G081500, Potri.004G233100, Potri.015G047600, Potri.001G053400, Potri.T037000, Potri.001G427100, Potri.008G170600, Potri.T072500, Potri.019G020700, Potri.012G094600, Potri.010G010700, Potri.016G011300, Potri.T035800, Potri.001G119200, Potri.001G304100, Potri.007G002100, Potri.010G237800, Potri.012G109100, Potri.009G093100,
Potri.010G168200, Potri.004G034000, Potri.016G070100, Potri.012G138700, Potri.002G247400, Potri.006G198800, Potri.003G096400, Potri.001G300900, Potri.T175900, Potri.001G305500, Potri.010G119500, Potri.019G115400, Potri.T007900, Potri.005G109200, Potri.010G063000, Potri.011G069100, Potri.005G257100, Potri.012G132900, Potri.001G298800, Potri.T146200, Potri.T144400, Potri.019G012900, Potri.014G194500, Potri.002G256900, Potri.017G026600,
Potri.008G160600, Potri.006G028700, Potri.T020300, Potri.004G171600, Potri.019G102200, Potri.001G248900, Potri.009G053800, Potri.001G116700, Potri.012G115400, Potri.008G009100, Potri.T012500, Potri.004G018000, Potri.005G233300, Potri.010G087100, Potri.005G000400, Potri.007G086800, Potri.004G108500, Potri.008G002300, Potri.011G130100, Potri.016G013500, Potri.016G059600, Potri.T030100, Potri.019G029400, Potri.015G124800, Potri.004G204200,
Potri.003G058500, Potri.002G063700, Potri.002G214500, Potri.005G016400, Potri.008G079700, Potri.016G096400, Potri.001G382600, Potri.010G002400, Potri.002G263700, Potri.009G055500, Potri.001G330300, Potri.013G116200, Potri.010G020100, Potri.012G026300, Potri.008G142200, Potri.010G153300, Potri.008G174100, Potri.001G418300, Potri.006G193600, Potri.002G188900, Potri.010G184100, Potri.004G106000, Potri.009G101900, Potri.015G060100, Potri.009G029400,
Potri.019G019200, Potri.002G212400, Potri.003G152400, Potri.018G059400, Potri.017G024700, Potri.004G187700, Potri.001G249700, Potri.008G076300, Potri.001G288600, Potri.T016600, Potri.013G092000, Potri.019G095100, Potri.006G202500, Potri.013G070700, Potri.001G318000, Potri.004G161000, Potri.016G075000, Potri.012G061500, Potri.017G151800, Potri.001G317100, Potri.006G133100, Potri.013G106600, Potri.008G056800, Potri.008G120500, Potri.010G066400,
Potri.015G052300, Potri.003G054600, Potri.011G134500, Potri.013G049400, Potri.T118500, Potri.005G064900, Potri.006G141000, Potri.007G115600, Potri.001G130600, Potri.008G082800, Potri.019G077200, Potri.005G103800, Potri.013G026500, Potri.010G038900, Potri.003G101600, Potri.017G006000, Potri.010G043700, Potri.018G039100, Potri.004G234500, Potri.016G029500, Potri.010G188600, Potri.001G246000, Potri.002G123100, Potri.012G030100, Potri.010G014900,
Potri.005G059000, Potri.010G097900, Potri.004G178900, Potri.015G115500, Potri.004G115500, Potri.005G244800, Potri.009G105700, Potri.T057300, Potri.012G113700, Potri.014G055100, Potri.001G449600, Potri.002G077400, Potri.010G177600, Potri.008G215300, Potri.009G040100, Potri.014G024500, Potri.005G063600, Potri.002G108800, Potri.001G150800, Potri.012G095700, Potri.007G010800, Potri.003G200000, Potri.003G178000, Potri.005G216100, Potri.014G126500,
Potri.016G066900, Potri.004G134900, Potri.013G121500, Potri.015G052600, Potri.002G064700, Potri.002G114000, Potri.009G152500, Potri.015G112400, Potri.009G019800, Potri.012G039900, Potri.006G210500, Potri.016G008300, Potri.013G105000, Potri.001G117900, Potri.006G019700, Potri.008G028400, Potri.002G111200, Potri.008G005700, Potri.006G061100, Potri.006G177200, Potri.008G111200, Potri.018G129300, Potri.001G457500, Potri.T121300, Potri.011G023400,
Potri.012G016700, Potri.010G241800, Potri.004G173600, Potri.011G066000, Potri.003G106300, Potri.008G028900, Potri.009G169000, Potri.016G106200, Potri.011G120000, Potri.013G097500, Potri.008G017400, Potri.017G058100, Potri.010G067300, Potri.010G207800, Potri.006G271700, Potri.001G062100, Potri.002G033300, Potri.017G066900, Potri.008G035600, Potri.017G083300, Potri.T181200, Potri.005G175800, Potri.006G261500, Potri.006G223800, Potri.003G221000,
Potri.013G102700, Potri.003G215700, Potri.003G167000, Potri.010G253800, Potri.005G249700, Potri.019G089300, Potri.015G047500, Potri.009G010200, Potri.009G049600, Potri.013G120600, Potri.007G099500, Potri.015G145300, Potri.014G140500, Potri.T090900, Potri.018G035500, Potri.019G097700, Potri.005G034900, Potri.007G054500, Potri.019G023000, Potri.005G247900, Potri.019G111300, Potri.008G090000, Potri.009G012700, Potri.T094400, Potri.017G020800,
Potri.012G122600, Potri.015G021000, Potri.016G137700, Potri.008G104400, Potri.008G151000, Potri.012G009300, Potri.019G065500, Potri.010G094200, Potri.011G021900, Potri.001G428500, Potri.009G051100, Potri.005G186700, Potri.008G057200, Potri.009G153300, Potri.003G007300, Potri.008G126000, Potri.014G099900, Potri.001G122100, Potri.015G092000, Potri.001G411700, Potri.001G254800
